Peptidoglycan biosynthesis in Lysobacter arseniciresistens ZS79

Class: Cell wall biogenesis. Proteins placed by automatic annotation (unreviewed entries).

Member: D-alanine--D-alanine ligase (EC 6.3.2.4). Genes: ddl (N799_03070, A0A0A0F1V7)
  2 D-alanine + ATP = D-alanyl-D-alanine + ADP + phosphate + H(+) [RHEA:11224]
Member: UDP-N-acetylmuramate dehydrogenase (EC 1.3.1.98). Genes: murB (N799_05390, A0A0A0F4P8)
  UDP-N-acetyl-alpha-D-muramate + NADP(+) = UDP-N-acetyl-3-O-(1-carboxyvinyl)-alpha-D-glucosamine + NADPH + H(+) [RHEA:12248]
Member: UDP-N-acetylglucosamine 1-carboxyvinyltransferase (EC 2.5.1.7). Genes: murA (N799_01880, A0A0A0F6D5)
  phosphoenolpyruvate + UDP-N-acetyl-alpha-D-glucosamine = UDP-N-acetyl-3-O-(1-carboxyvinyl)-alpha-D-glucosamine + phosphate [RHEA:18681]
Member: UDP-N-acetylmuramate--L-alanine ligase (EC 6.3.2.8). Genes: murC (N799_03065, A0A0A0F187)
  UDP-N-acetyl-alpha-D-muramate + L-alanine + ATP = UDP-N-acetyl-alpha-D-muramoyl-L-alanine + ADP + phosphate + H(+) [RHEA:23372]
Member: UDP-N-acetylmuramoyl-L-alanyl-D-glutamate--2,6-diaminopimelate ligase (EC 6.3.2.13). Genes: murE (N799_03040, A0A0A0F034)
  UDP-N-acetyl-alpha-D-muramoyl-L-alanyl-D-glutamate + meso-2,6-diaminopimelate + ATP = UDP-N-acetyl-alpha-D-muramoyl-L-alanyl-gamma-D-glutamyl-meso-2,6-diaminopimelate + ADP + phosphate + H(+) [RHEA:23676]
Member: peptidoglycan glycosyltransferase (EC 2.4.99.28). Genes: N799_06460 (A0A0A0EZJ2), N799_02605 (A0A0A0F0B5), ftsW (N799_03055, A0A0A0F2H7), mtgA (N799_08320, A0A0A0F4K4), mrdB (N799_04760, A0A0A0F4X3)
  [GlcNAc-(1->4)-Mur2Ac(oyl-L-Ala-gamma-D-Glu-L-Lys-D-Ala-D-Ala)](n)-di-trans,octa-cis-undecaprenyl diphosphate + beta-D-GlcNAc-(1->4)-Mur2Ac(oyl-L-Ala-gamma-D-Glu-L-Lys-D-Ala-D-Ala)-di-trans,octa-cis-undecaprenyl diphosphate = [GlcNAc-(1->4)-Mur2Ac(oyl-L-Ala-gamma-D-Glu-L-Lys-D-Ala-D-Ala)](n+1)-di-trans,octa-cis-undecaprenyl diphosphate + di-trans,octa-cis-undecaprenyl diphosphate + H(+) [RHEA:23708]
Member: phospho-N-acetylmuramoyl-pentapeptide-transferase (EC 2.7.8.13). Genes: mraY (N799_03050, A0A0A0F594)
  UDP-N-acetyl-alpha-D-muramoyl-L-alanyl-gamma-D-glutamyl-meso-2,6-diaminopimeloyl-D-alanyl-D-alanine + di-trans,octa-cis-undecaprenyl phosphate = di-trans,octa-cis-undecaprenyl diphospho-N-acetyl-alpha-D-muramoyl-L-alanyl-D-glutamyl-meso-2,6-diaminopimeloyl-D-alanyl-D-alanine + UMP [RHEA:28386]
Member: UDP-N-acetyl-alpha-D-muramoyl-L-alanyl-L-glutamate epimerase (EC 5.1.1.23). Genes: murL (N799_01665, A0A0A0F305)
  UDP-N-acetyl-alpha-D-muramoyl-L-alanyl-L-glutamate + ATP + H2O = UDP-N-acetyl-alpha-D-muramoyl-L-alanyl-D-glutamate + AMP + diphosphate + H(+) [RHEA:58812]
Member: UDP-N-acetylmuramoyl-L-alanine--L-glutamate ligase (EC 6.3.2.53). Genes: murD (N799_01660, A0A0A0F279)
  UDP-N-acetyl-alpha-D-muramoyl-L-alanine + L-glutamate + ATP = UDP-N-acetyl-alpha-D-muramoyl-L-alanyl-L-glutamate + ADP + phosphate + H(+) [RHEA:58816]
Other members. Genes: N799_09280 (A0A0A0EVQ5), N799_04745 (A0A0A0F0Y0), murJ (N799_03760, A0A0A0F1U9)
